Organism: Coffea canephora
Source: MapMan bin assignment (PLAZA 5.0)

Protein kinase component (4):
Cc08_g10990, Cc10_g04100, Cc06_g11720, Cc01_g18160

NDR-activator component (1):
Cc08_g04390

Protein kinase component (1):
Cc11_g11850

Scaffold component (5):
Cc02_g07850, Cc05_g14520, Cc09_g00750, Cc09_g00780, Cc11_g04250

Scaffold component (1):
Cc07_g04650

MapMan bin: Multi-process regulation > RAM (Regulation of Ace2 and Morphogenesis) signalling
Identifier: 27.12
Parent bin: Multi-process regulation
Child terms with annotated genes: Multi-process regulation > RAM (Regulation of Ace2 and Morphogenesis) signalling > protein kinase component (NDR) (4); Multi-process regulation > RAM (Regulation of Ace2 and Morphogenesis) signalling > NDR-activator component (MOB1/2) (1); Multi-process regulation > RAM (Regulation of Ace2 and Morphogenesis) signalling > protein kinase component (SIK1) (1); Multi-process regulation > RAM (Regulation of Ace2 and Morphogenesis) signalling > scaffold component (MO25) (5); Multi-process regulation > RAM (Regulation of Ace2 and Morphogenesis) signalling > scaffold component (FRY) (1)
